Organism: Mus musculus
Source: Rat Genome Database disease ontology annotations
Evidence codes: ISO sequence orthology

Genes annotated directly (1):
- Hbb-b1 (hemoglobin, beta adult major chain): susceptibility, ISO PMID:35918980

Disease: mucormycosis
An opportunistic mycosis that results in fungal infection located in sinuses, located in brain, or located in lungs of immunocompromised people, has material basis in Mucorales molds.
Identifier: DOID:8485
Synonyms: disseminated mucormycosis; mucormycoses
Parent terms: is a opportunistic mycosis; is a Zygomycosis
